CLEC18C
Organism: Homo sapiens
Evidence: text mining, prediction, high-throughput screens or automatic expansion of pathway diagrams; not curated as such by hand
Identifier: Q8NCF0
Protein name: C-type lectin domain family 18 member C

Text-mined or predicted regulation:
1. Transcription factors without a cited paper, each regulates transcription of CLEC18C: E2F1 [PAZAR, DoRothEA confidence D]